A KEGG organism pathway
Organism: Xanthomonas prunicola (Prokaryotes > Bacteria > other Gammaproteobacteria > Xanthomonas)
The steps and any description are KEGG's general ones. This genome's genes are matched to them by orthology.

Reaction sequence 1:
1) Sulfate <=> Adenylyl sulfate. ATP + Sulfate <=> Diphosphate + Adenylyl sulfate (R00529, EC 2.7.7.4). Catalysed by bifunctional enzyme CysN/CysC: cysN (MUG10_15440); sulfate adenylyltransferase subunit 2: cysD (MUG10_15435).
2) Adenylyl sulfate => 3'-Phosphoadenylyl sulfate. ATP + Adenylyl sulfate <=> ADP + 3'-Phosphoadenylyl sulfate (R00509, EC 2.7.1.25). Catalysed by bifunctional enzyme CysN/CysC: cysN.
3) 3'-Phosphoadenylyl sulfate => Sulfite. Thioredoxin + 3'-Phosphoadenylyl sulfate <=> Thioredoxin disulfide + Sulfite + Adenosine 3',5'-bisphosphate (R02021, EC 1.8.4.8). Catalysed by phosphoadenosine phosphosulfate reductase: MUG10_15420.
4) Sulfite <=> Hydrogen sulfide. Hydrogen sulfide + 3 NADP+ + 3 H2O <=> Sulfite + 3 NADPH + 3 H+ (R00858, EC 1.8.1.2). Catalysed by sulfite reductase (NADPH) flavoprotein alpha-component: MUG10_11945, MUG10_15430, MUG10_17120; sulfite reductase (NADPH) hemoprotein beta-component: cysI (MUG10_15425).

Further reactions:
3-(Methylthio)propanoyl-CoA => 3-(Methylthio)acryloyl-CoA. 3-(Methylthio)propanoyl-CoA + Acceptor <=> 3-(Methylthio)acryloyl-CoA + Reduced acceptor (R11130, EC 1.3.99.41). Catalysed by 3-(methylsulfanyl)propanoyl-CoA dehydrogenase: MUG10_18835.
O-Acetyl-L-serine + Hydrogen sulfide => L-Cysteine. O-Acetyl-L-serine + Hydrogen sulfide <=> L-Cysteine + Acetate (R00897, EC 2.5.1.47). Catalysed by cysteine synthase: MUG10_13795, cysK (MUG10_15380).
3'-Phosphoadenylyl sulfate => Adenylyl sulfate. 3'-Phosphoadenylyl sulfate + H2O <=> Adenylyl sulfate + Orthophosphate (R00508, EC 3.1.3.7). Catalysed by 3'(2'), 5'-bisphosphate nucleotidase: cysQ (MUG10_16530).
O-Succinyl-L-homoserine + Hydrogen sulfide => Succinate + L-Homocysteine. O-Succinyl-L-homoserine + Hydrogen sulfide <=> L-Homocysteine + Succinate (R01288, EC 2.5.1.48). Catalysed by cystathionine gamma-synthase: MUG10_16655.
Thiosulfate => Sulfite. Thiosulfate + Cyanide ion <=> Sulfite + Thiocyanate (R01931, EC 2.8.1.1). Catalysed by thiosulfate/3-mercaptopyruvate sulfurtransferase: MUG10_01475.
L-Homoserine => O-Succinyl-L-homoserine. Succinyl-CoA + L-Homoserine <=> CoA + O-Succinyl-L-homoserine (R01777, EC 2.3.1.46). Catalysed by homoserine O-acetyltransferase/O-succinyltransferase: MUG10_16650, MUG10_19915.
Alkanesulfonate => Sulfite. Alkanesulfonate + Reduced FMN + Oxygen <=> Aldehyde + FMN + Sulfite + H2O (R07210, EC 1.14.14.5). Catalysed by FMN reductase: msuE (MUG10_08630).
Methanesulfonic acid => Sulfite. Methanesulfonic acid + Reduced FMN + Oxygen <=> FMN + Sulfite + H2O + Formaldehyde (R10206, EC 1.14.14.34, 1.14.14.5). Catalysed by FMN reductase: msuE.

Other genes on the map:
MUG10_04980: sulfate ABC transporter substrate-binding protein [K23163]
cysT (MUG10_04975): sulfate ABC transporter permease subunit CysT [K02046]
cysW (MUG10_04970): sulfate ABC transporter permease subunit CysW [K02047]
MUG10_04965: sulfate/molybdate ABC transporter ATP-binding protein [K02045; EC 7.3.2.3]
MUG10_05845: ABC transporter substrate-binding protein [K15553]
MUG10_05855: ABC transporter permease [K15554]
MUG10_05850: ABC transporter ATP-binding protein [K15555; EC 7.6.2.14]

This pathway is Sulfur metabolism - Xanthomonas prunicola.
KEGG pathway xpr00920
Class: Metabolism > Energy metabolism

Sulfur is an essential element for life and the metabolism of organic sulfur compounds plays an important role in the global sulfur cycle. Sulfur occurs in various oxidation states ranging from +6 in sulfate to -2 in sulfide (H2S). Sulfate reduction can occur in both an energy consuming assimilatory pathway and an energy producing dissimilatory pathway. The assimilatory pathway, which is found in a wide range of organisms, produces reduced sulfur compounds for the biosynthesis of S-containing amino acids and does not lead to direct excretion of sulfide. In the dissimilatory pathway, which is restricted to obligatory anaerobic bacterial and archaeal lineages, sulfate (or sulfur) is the terminal electron acceptor of the respiratory chain producing large quantities of inorganic sulfide. Both pathways start from the activation of sulfate by reaction with ATP to form adenylyl sulfate (APS). In the assimilatory pathway APS is converted to 3'-phosphoadenylyl sulfate (PAPS) and then reduced to sulfite, and sulfite is further reduced to sulfide by the assimilatory sulfite reductase. In the dissimilatory pathway APS is directly reduced to sulfite, and sulfite is further reduced to sulfide by the dissimilatory sulfite reductase. The capacity for oxidation of sulfur is quite widespread among bacteria and archaea, comprising phototrophs and chemolithoautotrophs. The SOX (sulfur-oxidation) system is a well-known sulfur oxidation pathway and is found in both photosynthetic and non-photosynthetic sulfur-oxidizing bacteria. Green sulfur bacteria and purple sulfur bacteria carry out anoxygenic photosynthesis with reduced sulfur compounds such as sulfide and elemental sulfur, as well as thiosulfate (in some species with the SOX system), as the electron donor for photoautotrophic growth. In some chemolithoautotrophic sulfur oxidizers (such as Thiobacillus denitrificans), it has been suggested that dissimilatory sulfur reduction enzymes operate in the reverse direction, forming a sulfur oxidation pathway from sulfite to APS and then to sulfate.

Modules complete in this genome:
Assimilatory sulfate reduction, sulfate => H2S (M00176)
